93221.13 (emmamglass/ProbioticsAndWomensHealth): Carotenoid biosynthesis
Organism: Pandoraea pulmonicola
3 reactions and 3 genes.
The model file names no subsystems; reactions are grouped by the subsystem or pathway that their identifiers have in BiGG, VMH, KEGG or MetaCyc, so a group may be only a fragment of its pathway.
The model names genes by KEGG entries, such as azo:azo1883. These are probably homologs, not this organism's own genes.

reaction | equation | compartment | EC | gene rule | PMID
rxn27520_c: Prephytoene-Diphosphate Synthase | 2 Geranylgeranyl diphosphate => PPi + H+ + Prephytoene diphosphate | cytosol | 2.5.1.32, 2.5.1.99 | azo:azo1883 or ppul:RO07_22810 or slt:Slit_1436 | -
rxn28890_c: Prephytoene-Diphosphate Synthase | Prephytoene diphosphate <=> 15-cis-Phytoene + PPi + H+ | cytosol | 2.5.1.32 | azo:azo1883 or ppul:RO07_22810 or slt:Slit_1436 | -
rxn28382_c: PSase | Prephytoene diphosphate <=> Phytoene + PPi + H+ | cytosol | 2.5.1.32 | azo:azo1883 or ppul:RO07_22810 or slt:Slit_1436 | -